A KEGG organism pathway
Organism: Candidatus Lokiarchaeum ossiferum (Prokaryotes > Archaea > Promethearchaeota > Lokiarchaeum)
The steps and any description are KEGG's general ones. This genome's genes are matched to them by orthology.

Reactions:
* Phosphoenolpyruvate <=> 3-Phosphonopyruvate (R00661, EC 5.4.2.9). Catalysed by phosphoenolpyruvate phosphomutase / 2-hydroxyethylphosphonate cytidylyltransferase: NEF87_004219.
* 3-Phosphonopyruvate => Phosphonoacetaldehyde. 3-Phosphonopyruvate <=> Phosphonoacetaldehyde + CO2 (R04053, EC 4.1.1.82). Catalysed by phosphonopyruvate decarboxylase: NEF87_004218.

The pathway described above: Phosphonate and phosphinate metabolism - Candidatus Lokiarchaeum ossiferum
KEGG pathway lob00440
Class: Metabolism > Metabolism of other amino acids

Natural products containing carbon-phosphorous bonds, so-called C-P compounds, are derivatives of phosphonate and phosphinate with substitution of alkyl group for hydrogen of phosphorus-hydrogen bonds. C-P compounds have been found in many organisms, but only protists and bacteria, mostly Actinobacteria, have biosynthetic capacity. A common reaction in the biosynthetic pathway is C-P bond forming reaction from phosphoenolpyruvate (PEP) to phosphonopyruvate (PnPy) catalyzed by PEP phosphomutase. 2-Aminoethylphosphonate (AEP) is the most abundant C-P compound in the natural world. AEP derivatives include phosphonoprotein, phosphonoglycan, and phosphonolipid. Other known C-P compounds are bioactive substances used in medicine (antibiotics) and agriculture (herbicide) such as fosfomycin, FR-33289, rhizocticin, and bialaphos.
